1769779.3 (emmamglass/ProbioticsAndWomensHealth): Limonene and pinene degradation
Organism: Microbulbifer aggregans
9 reactions and 12 genes.
The model file names no subsystems; reactions are grouped by the subsystem or pathway that their identifiers have in BiGG, VMH, KEGG or MetaCyc, so a group may be only a fragment of its pathway.
Identifiers like anx:ACH33_09500 are KEGG genes, often of other species, which seem to stand in for this genome's matching genes.

reaction | equation | compartment | EC | gene rule | PMID
rxn04274_c: cis-2-Methyl-5-isopropylhexa-2,5-dienoyl-CoA hydro-lyase | cis-2-Methyl-5-isopropylhexa-2,5-dienoyl-CoA + H2O ⇌ 3-Hydroxy-2,6-dimethyl-5-methylene-heptanoyl-CoA | cytosol | 4.2.1.17 | anx:ACH33_09500 or micc:AUP74_00506 or micc:AUP74_02257 or micc:AUP74_03056 | -
rxn04275_c: trans-2-Methyl-5-isopropylhexa-2,5-dienoyl-CoA hydro-lyase | trans-2-Methyl-5-isopropylhexa-2,5-dienoyl-CoA + H2O ⇌ 3-Hydroxy-2,6-dimethyl-5-methylene-heptanoyl-CoA | cytosol | 4.2.1.17 | anx:ACH33_09500 or micc:AUP74_00506 or micc:AUP74_02257 or micc:AUP74_03056 | -
rxn02772_c: Perillyl-alcohol:NAD+ oxidoreductase | Perillyl alcohol + NAD ⇌ Perillaldehyde + NADH + H+ | cytosol | 1.1.1.144 | ag:AAC25032 | -
rxn04234_c: Aldehyde:NAD+ oxidoreductase | Perillaldehyde + H2O + NAD ⇌ Perillic acid + NADH + 2 H+ | cytosol | 1.2.1.3 | sld:T261_0279 or micc:AUP74_03191 or micc:AUP74_00937 or micc:AUP74_01927 | -
rxn14136_c: 4-isopropenyl-7-methyloxepan-2-one lactonohydrolase | (4S,7R)-4-Isopropenyl-7-methyl-2-oxo-oxepanone + H2O → (3S)-6-Hydroxy-3-isopropenyl-heptanoate + H+ | cytosol | 3.1.1.83 | lmoi:VV02_16325 or lmoi:VV02_08280 | -
rxn16230_c: limonene,NADPH:oxygen oxidoreductase | (+)-Limonene + NADPH + O2 + H+ → Limonene oxide + H2O + NADP | cytosol | 1.14.13.107 | pseq:AD006_28245 | -
rxn16222_c: (S)-limonene,NADH:oxygen oxidoreductase | NADH + O2 + H+ + Limonene → (4S)-Limonene-1,2-epoxide + H2O + NAD | cytosol | 1.14.13.107 | pseq:AD006_28245 | -
rxn04264_c: Limonene 1,2-Monooxygenase | NADH + O2 + H+ + (+)-Limonene → H2O + NAD + Limonene oxide | cytosol | 1.14.13.107 | pseq:AD006_28245 | -
rxn16226_c: (S)-limonene,NADPH:oxygen oxidoreductase | NADPH + O2 + H+ + Limonene → H2O + NADP + (4S)-Limonene-1,2-epoxide | cytosol | 1.14.13.107 | pseq:AD006_28245 | -